23S rRNA modification in Gudongella oleilytica W6

Genome GCF_004101785.1 (Tissierellia); 6 of 12 orthologous groups present.

- RlmH, 23S rRNA pseudoU1915 N3-methylase RlmH (COG1576; EC 2.1.1.177): EC328_RS11305 (WP_128427063.1, 159 aa)
  pseudouridine(1915) in 23S rRNA + S-adenosyl-L-methionine = N(3)-methylpseudouridine(1915) in 23S rRNA + S-adenosyl-L-homocysteine + H(+)
- RlmL, 23S rRNA G2445 N2-methylase RlmL (COG0116; EC 2.1.1.173): EC328_RS09400 (WP_128426549.1, 376 aa)
  guanosine(2445) in 23S rRNA + S-adenosyl-L-methionine = N(2)-methylguanosine(2445) in 23S rRNA + S-adenosyl-L-homocysteine + H(+)
- RlmN, 23S rRNA A2503 and tRNA A37 adenine C2-methylase RlmN (COG0820; EC 2.1.1.192): EC328_RS05385 (WP_128425838.1, 343 aa)
  (1) adenosine(2503) in 23S rRNA + 2 reduced [2Fe-2S]-[ferredoxin] + 2 S-adenosyl-L-methionine = 2-methyladenosine(2503) in 23S rRNA + 5'-deoxyadenosine + L-methionine + 2 oxidized [2Fe-2S]-[ferredoxin] + S-adenosyl-L-homocysteine. (2) adenosine(37) in tRNA + 2 reduced [2Fe-2S]-[ferredoxin] + 2 S-adenosyl-L-methionine = 2-methyladenosine(37) in tRNA + 5'-deoxyadenosine + L-methionine + 2 oxidized [2Fe-2S]-[ferredoxin] + S-adenosyl-L-homocysteine
- RlhA, 23S rRNA C2501 and tRNA U34 5'-hydroxylation protein RlhA/YrrN/YrrO (COG0826): EC328_RS06075 (WP_128425969.1, 409 aa), EC328_RS07010 (WP_128426112.1, 803 aa)
- RluA, 23S rRNA- or tRNA-specific pseudouridine synthase RluA (COG0564; EC 5.4.99.28;EC 5.4.99.29): EC328_RS01060 (WP_128425081.1, 227 aa), EC328_RS04870 (WP_128425755.1, 322 aa), EC328_RS04960 (WP_164906035.1, 274 aa), EC328_RS05320 (WP_128425825.1, 320 aa)
  uridine(32) in tRNA = pseudouridine(32) in tRNA; uridine(746) in 23S rRNA = pseudouridine(746) in 23S rRNA
- MrnC, 23S rRNA maturation mini-RNase III (COG1939; EC 3.1.26.-): EC328_RS08975 (WP_128426476.1, 145 aa)
Not found in this genome: RlmE (COG0293), RlmF (COG3129), RlmJ (COG2961), RlmK (COG1092), RlmM (COG2933), YhaM (COG3481)
